Upstream protein: NR3C1
Organism: Homo sapiens
Modification: phosphorylation
Evidence: text mining, prediction, high-throughput screens or automatic expansion of pathway diagrams; not curated as such by hand; the effect may be indirect
Protein name: Glucocorticoid receptor

Proteins and sites reported downstream:
FOXO3: Thr32 [REACH; PMID 22848740]
JUN: Ser73 [REACH; PMID 11514056]
MAPK8: Thr183 [NCI-PID; PMID 10974006]; Tyr185 [NCI-PID; PMID 10974006]
NR3C1: Ser203 [REACH; PMID 23593222]; Ser211 [REACH, Sparser; PMID 17391526, 19406955, 23593222, 28986096]; Ser226 [Sparser; PMID 19406955]; Ser404 [REACH; PMID 30250038]